One subsystem of 2763658.3 (emmamglass/ProbioticsAndWomensHealth), a genome-scale metabolic model of Ligaoa zhengdingensis: 4 reactions and 6 genes.
The model file names no subsystems; reactions are grouped by the subsystem or pathway that their identifiers have in BiGG, VMH, KEGG or MetaCyc, so a group may be only a fragment of its pathway.
Gene identifiers with a prefix, such as rsa:RSal33209_0845, appear to be sequence matches in KEGG and can belong to other species.

1. Hydorogen-peroxide:hydrogen-peroxide oxidoreductase, EC 1.11.1.21, 1.11.1.6
   2 3-Hydroxyanthranilate + 4 O2 → 2 O2- + Cinnavalininate + 2 H2O2 + 2 H+  (cytosol)
   Genes: rsa:RSal33209_0845

2. Indole Acetamide Hydrolase, EC 3.5.1.4
   Indole-3-acetamide + H2O → Indoleacetate + NH3  (cytosol)
   Genes: vei:Veis_0353 or ruk:A4V00_09260 or lagg:B0E33_10030

3. Acetyl-CoA:aralkylamine N-acetyltransferase, EC 2.3.1.87
   Serotonin + Acetyl-CoA → N-Acetylserotonin + CoA + H+  (cytosol)
   Genes: pprf:DPRO_3122

4. 2-Amino-3-carboxymuconate semialdehyde carboxy-lyase, EC 4.1.1.45
   2-Amino-3-carboxymuconate semialdehyde + H+ → 2-Aminomuconate semialdehyde + CO2  (cytosol)
   Genes: ngl:RG1141_PA10270

Subsystem: Tryptophan metabolism